protein S-nitrosylation and denitrosylation in Dictyota dichotoma
Subsystem of 16bestgem Dictyota dichotoma MALE, a genome-scale metabolic model of Dictyota dichotoma. It holds 3 reactions and 2 genes.

reaction | equation | compartment | EC | gene rule | PMID
RXN-17887 | a [protein] 3-nitrosothio-L-alanine + glutathione <-> a [protein]-L-cysteine + S-nitrosoglutathione | cytosol | - | - | -
RXN-17884 | S-nitrosoglutathione + NADH + H+ -> S-(hydroxysulfenamide)glutathione + NAD+ | cytosol | - | (D_dichotoma_M_contig1493_3534_1) or (D_dichotoma_M_contig871_19487_1) | -
RXN-17886 | S-(hydroxysulfenamide)glutathione + glutathione -> glutathione disulfide + hydroxylamine | cytosol | - | - | -

Genes: D_dichotoma_M_contig1493_3534_1, D_dichotoma_M_contig871_19487_1